A KEGG organism pathway
Organism: Leptospira gorisiae (Prokaryotes > Bacteria > Spirochaetota > Leptospira)
The steps and any description are KEGG's general ones. This genome's genes are matched to them by orthology.
Only part of this genome's gene assignments is listed here.

Genes:
ligA (AB3N59_00905): DNA ligase (NAD+) [K01972; EC 6.5.1.2]
dnaB (AB3N59_07510): replicative DNA helicase [K02314; EC 5.6.2.3]
dnaG (AB3N59_09280): DNA primase [K02316; EC 2.7.7.101]
polA (AB3N59_01740): DNA polymerase I [K02335; EC 2.7.7.7]
dnaE (AB3N59_17090): DNA polymerase III subunit alpha [K02337; EC 2.7.7.7]
dnaN (AB3N59_00010): DNA polymerase III subunit beta [K02338; EC 2.7.7.7]
holA (AB3N59_00060): DNA polymerase III subunit delta [K02340; EC 2.7.7.7]

This pathway is DNA replication - Leptospira gorisiae.
KEGG pathway lgor03030
Class: Genetic Information Processing > Replication and repair

A complex network of interacting proteins and enzymes is required for DNA replication. Generally, DNA replication follows a multistep enzymatic pathway. At the DNA replication fork, a DNA helicase (DnaB or MCM complex) precedes the DNA synthetic machinery and unwinds the duplex parental DNA in cooperation with the SSB or RPA. On the leading strand, replication occurs continuously in a 5 to 3 direction, whereas on the lagging strand, DNA replication occurs discontinuously by synthesis and joining of short Okazaki fragments. In prokaryotes, the leading strand replication apparatus consists of a DNA polymerase (pol III core), a sliding clamp (beta), and a clamp loader (gamma delta complex). The DNA primase (DnaG) is needed to form RNA primers. Normally, during replication of the lagging-strand DNA template, an RNA primer is removed either by an RNase H or by the 5 to 3 exonuclease activity of DNA pol I, and the DNA ligase joins the Okazaki fragments. In eukaryotes, three DNA polymerases (alpha, delta, and epsilon) have been identified. DNA primase forms a permanent complex with DNA polymerase alpha. PCNA and RFC function as a clamp and a clamp loader. FEN 1 and RNase H1 remove the RNA from the Okazaki fragments and DNA ligase I joins the DNA.
